L-arginine biosynthesis in Caldimonas thermodepolymerans

Class: Amino-acid biosynthesis. Proteins placed by automatic annotation (unreviewed entries).

Sub-pathway: N(2)-acetyl-L-ornithine from L-glutamate
Step 1 of 4: amino-acid N-acetyltransferase (EC 2.3.1.1). Genes: argA (C1702_17150, A0A2S5T0S5)
  L-glutamate + acetyl-CoA = N-acetyl-L-glutamate + CoA + H(+) [RHEA:24292]
Step 1 of 4: amino-acid N-acetyltransferase (EC 2.3.1.1); glutamate N-acetyltransferase (EC 2.3.1.35). Genes: argJ (C1702_14115, A0A2S5T282)
  L-glutamate + acetyl-CoA = N-acetyl-L-glutamate + CoA + H(+) [RHEA:24292]
  N(2)-acetyl-L-ornithine + L-glutamate = N-acetyl-L-glutamate + L-ornithine [RHEA:15349]
Step 2 of 4: acetylglutamate kinase (EC 2.7.2.8). Genes: argB (C1702_14135, A0A2S5T228)
  N-acetyl-L-glutamate + ATP = N-acetyl-L-glutamyl 5-phosphate + ADP [RHEA:14629]
Step 3 of 4: N-acetyl-gamma-glutamyl-phosphate reductase (EC 1.2.1.38). Genes: argC (C1702_07400, A0A2S5T6B0)
  N-acetyl-L-glutamate 5-semialdehyde + phosphate + NADP(+) = N-acetyl-L-glutamyl 5-phosphate + NADPH + H(+) [RHEA:21588]
Step 4 of 4: acetylornithine transaminase (EC 2.6.1.11). Genes: argD (C1702_11745, A0A2S5T2Z7)
  N(2)-acetyl-L-ornithine + 2-oxoglutarate = N-acetyl-L-glutamate 5-semialdehyde + L-glutamate [RHEA:18049]

Sub-pathway: carbamoyl phosphate from bicarbonate
Step 1 of 1: carbamoyl-phosphate synthase (glutamine-hydrolyzing) (EC 6.3.5.5). Genes: carA (C1702_04665, A0A2S5T751)
  hydrogencarbonate + L-glutamine + 2 ATP + H2O = carbamoyl phosphate + L-glutamate + 2 ADP + phosphate + 2 H(+) [RHEA:18633]
  L-glutamine + H2O = L-glutamate + NH4(+) [RHEA:15889]
Step 1 of 1: carbamoyl-phosphate synthase (glutamine-hydrolyzing) (EC 6.3.5.5); carbamoyl-phosphate synthase (ammonia) (EC 6.3.4.16). Genes: carB (C1702_04670, A0A2S5T753)
  hydrogencarbonate + L-glutamine + 2 ATP + H2O = carbamoyl phosphate + L-glutamate + 2 ADP + phosphate + 2 H(+) [RHEA:18633]
  hydrogencarbonate + NH4(+) + 2 ATP = carbamoyl phosphate + 2 ADP + phosphate + 2 H(+) [RHEA:18029]

Sub-pathway: L-arginine from L-ornithine and carbamoyl phosphate
Step 1 of 3: ornithine carbamoyltransferase (EC 2.1.3.3). Genes: argF (C1702_11740, A0A2S5T309)
  carbamoyl phosphate + L-ornithine = L-citrulline + phosphate + H(+) [RHEA:19513]
Step 2 of 3: argininosuccinate synthase (EC 6.3.4.5). Genes: argG (C1702_17990, A0A2S5T0A7)
  L-citrulline + L-aspartate + ATP = 2-(N(omega)-L-arginino)succinate + AMP + diphosphate + H(+) [RHEA:10932]
Step 3 of 3: argininosuccinate lyase (EC 4.3.2.1). Genes: argH (C1702_01235, A0A2S5T9W1)
  2-(N(omega)-L-arginino)succinate = fumarate + L-arginine [RHEA:24020]
